# Oxidative phosphorylation - Schleiferilactobacillus harbinensis
KEGG pathway lhb00190
Organism: Schleiferilactobacillus harbinensis (Prokaryotes > Bacteria > Bacilli > Schleiferilactobacillus)
The steps and any description are KEGG's general ones. This genome's genes are matched to them by orthology.
Class: Metabolism > Energy metabolism

Genes:
- D1010_08545: NAD(P)/FAD-dependent oxidoreductase [K03885; EC 1.6.5.9]
- D1010_02595: hypothetical protein [K02257; EC 2.5.1.141]
- D1010_08550: cytochrome ubiquinol oxidase subunit I [K00425; EC 7.1.1.7]
- cydB (D1010_08555): cytochrome d ubiquinol oxidase subunit II [K00426; EC 7.1.1.7]
- D1010_07680: F0F1 ATP synthase subunit alpha [K02111; EC 7.1.2.2, 7.2.2.1]
- atpD (D1010_07690): F0F1 ATP synthase subunit beta [K02112; EC 7.1.2.2, 7.2.2.1]
- D1010_07675: F0F1 ATP synthase subunit delta [K02113]
- D1010_07695: F0F1 ATP synthase subunit epsilon [K02114]
- atpB (D1010_07660): F0F1 ATP synthase subunit A [K02108]
- atpF (D1010_07670): F0F1 ATP synthase subunit B [K02109]
- atpE (D1010_07665): F0F1 ATP synthase subunit C [K02110]
- D1010_14505: HAD-IC family P-type ATPase [K01535; EC 7.1.2.1]
- D1010_08535: manganese-dependent inorganic pyrophosphatase [K15986; EC 3.6.1.1]
- D1010_03465: RNA degradosome polyphosphate kinase [K00937; EC 2.7.4.1]
